A KEGG organism pathway
Organism: Kaistella flava (ex Peng et al. 2021) (Prokaryotes > Bacteria > Bacteroidota > Kaistella)
Projected from a reference pathway through KEGG orthologs, so not all of it need apply to this organism.
Only part of this genome's gene assignments is listed here.

Reaction sequence 1:
Step 1: beta-D-Glucose 6-phosphate => D-Glucono-1,5-lactone 6-phosphate. beta-D-Glucose 6-phosphate + NADP+ <=> D-Glucono-1,5-lactone 6-phosphate + NADPH + H+ (R02736, EC 1.1.1.363, 1.1.1.49). Catalysed by glucose-6-phosphate 1-dehydrogenase: zwf (Q73A0000_16460). Alternatively: beta-D-Glucose 6-phosphate + NAD+ <=> D-Glucono-1,5-lactone 6-phosphate + NADH + H+ (R10907, EC 1.1.1.363). Catalysed by glucose-6-phosphate 1-dehydrogenase: zwf.
Step 2: D-Glucono-1,5-lactone 6-phosphate => 6-Phospho-D-gluconate. D-Glucono-1,5-lactone 6-phosphate + H2O <=> 6-Phospho-D-gluconate (R02035, EC 3.1.1.31). Catalysed by 6-phosphogluconolactonase: pgl (Q73A0000_16465).
Step 3: 6-Phospho-D-gluconate => D-Ribulose 5-phosphate. 6-Phospho-D-gluconate + NADP+ <=> D-Ribulose 5-phosphate + CO2 + NADPH + H+ (R01528, EC 1.1.1.44). Catalysed by 6-phosphogluconate dehydrogenase: gndA (Q73A0000_16455). Alternatively: 6-Phospho-D-gluconate + NAD+ <=> D-Ribulose 5-phosphate + CO2 + NADH + H+ (R10221, EC 1.1.1.343). Catalysed by 6-phosphogluconate dehydrogenase: gndA.
Step 4: D-Ribulose 5-phosphate <=> D-Xylulose 5-phosphate (R01529, EC 5.1.3.1). Catalysed by ribulose-phosphate 3-epimerase: Q73A0000_03025.
Step 5: From the product of step 3: D-Ribulose 5-phosphate <=> D-Ribose 5-phosphate. D-Ribose 5-phosphate <=> D-Ribulose 5-phosphate (R01056, EC 5.3.1.6). Catalysed by ribose 5-phosphate isomerase B: rpiB (Q73A0000_12425), Q73A0000_16440.
Step 6: D-Ribose 5-phosphate + D-Xylulose 5-phosphate <=> Sedoheptulose 7-phosphate + D-Glyceraldehyde 3-phosphate. Sedoheptulose 7-phosphate + D-Glyceraldehyde 3-phosphate <=> D-Ribose 5-phosphate + D-Xylulose 5-phosphate (R01641, EC 2.2.1.1). Catalysed by transketolase: Q73A0000_08360, Q73A0000_08365, tkt (Q73A0000_16435).
Step 7: Sedoheptulose 7-phosphate + D-Glyceraldehyde 3-phosphate <=> D-Erythrose 4-phosphate + D-Fructose 6-phosphate (R08575, EC 2.2.1.2). Catalysed by transaldolase: fsa (Q73A0000_01440), tal (Q73A0000_16445).
Step 8: D-Erythrose 4-phosphate + D-Xylulose 5-phosphate <=> D-Fructose 6-phosphate + D-Glyceraldehyde 3-phosphate. D-Fructose 6-phosphate + D-Glyceraldehyde 3-phosphate <=> D-Erythrose 4-phosphate + D-Xylulose 5-phosphate (R01067, EC 2.2.1.1). Catalysed by transketolase: Q73A0000_08360, Q73A0000_08365, tkt.
Step 9: D-Fructose 6-phosphate <=> alpha-D-Glucose 6-phosphate. alpha-D-Glucose 6-phosphate <=> D-Fructose 6-phosphate (R13199, EC 5.3.1.9). Catalysed by glucose-6-phosphate isomerase: Q73A0000_13350, Q73A0000_16470.
Step 10: alpha-D-Glucose 6-phosphate <=> beta-D-Glucose 6-phosphate (R02739, EC 5.3.1.9). Catalysed by glucose-6-phosphate isomerase: Q73A0000_13350, Q73A0000_16470.

Reaction sequence 2 (genes listed for only part of it):
Step 1: D-Ribulose 5-phosphate + Formaldehyde <=> D-arabino-Hex-3-ulose 6-phosphate. Reaction R05338.
Step 2: D-arabino-Hex-3-ulose 6-phosphate <=> D-Fructose 6-phosphate. Reaction R05339.
Step 3: D-Fructose 6-phosphate => D-Fructose 1,6-bisphosphate. ATP + D-Fructose 6-phosphate <=> ADP + D-Fructose 1,6-bisphosphate (R00756, EC 2.7.1.11). Catalysed by 6-phosphofructokinase 1: pfkA (Q73A0000_00425).
Step 4: D-Fructose 1,6-bisphosphate <=> D-Glyceraldehyde 3-phosphate. D-Fructose 1,6-bisphosphate <=> Glycerone phosphate + D-Glyceraldehyde 3-phosphate (R01068, EC 4.1.2.13). Catalysed by fructose-bisphosphate aldolase, class I: Q73A0000_16375; fructose-bisphosphate aldolase, class II: fbaA (Q73A0000_12910).

Further reactions:
  2-Dehydro-3-deoxy-6-phospho-D-gluconate <=> D-Glyceraldehyde 3-phosphate + Pyruvate (R05605, EC 4.1.2.14). Catalysed by 2-dehydro-3-deoxyphosphogluconate aldolase / (4S)-4-hydroxy-2-oxoglutarate aldolase: Q73A0000_08545, Q73A0000_08690.
  D-Ribose 5-phosphate <=> 5-Phospho-alpha-D-ribose 1-diphosphate. ATP + D-Ribose 5-phosphate <=> AMP + 5-Phospho-alpha-D-ribose 1-diphosphate (R01049, EC 2.7.6.1). Catalysed by ribose-phosphate pyrophosphokinase: Q73A0000_12235.
  2-Dehydro-3-deoxy-D-gluconate => 2-Dehydro-3-deoxy-6-phospho-D-gluconate. ATP + 2-Dehydro-3-deoxy-D-gluconate <=> ADP + 2-Dehydro-3-deoxy-6-phospho-D-gluconate (R01541, EC 2.7.1.45). Catalysed by 2-dehydro-3-deoxygluconokinase: Q73A0000_08535, Q73A0000_08700.
  D-Xylulose 5-phosphate => D-Glyceraldehyde 3-phosphate. D-Xylulose 5-phosphate + Orthophosphate <=> Acetyl phosphate + D-Glyceraldehyde 3-phosphate + H2O (R01621, EC 4.1.2.9). Catalysed by xylulose-5-phosphate/fructose-6-phosphate phosphoketolase: Q73A0000_16370.
  D-Fructose 1,6-bisphosphate => D-Fructose 6-phosphate. D-Fructose 1,6-bisphosphate + H2O <=> D-Fructose 6-phosphate + Orthophosphate (R00762, EC 3.1.3.11). Catalysed by fructose-1,6-bisphosphatase I: Q73A0000_15785.
  alpha-D-Glucose 6-phosphate <=> beta-D-Fructose 6-phosphate (R02740, EC 5.3.1.9). Catalysed by glucose-6-phosphate isomerase: Q73A0000_13350, Q73A0000_16470.
  D-Ribose <=> D-Ribose 5-phosphate. ATP + D-Ribose <=> ADP + D-Ribose 5-phosphate (R01051, EC 2.7.1.15). Catalysed by ribokinase: Q73A0000_10445.
  alpha-D-Ribose 1-phosphate <=> D-Ribose 5-phosphate (R01057, EC 5.4.2.2). Catalysed by phosphoglucomutase: Q73A0000_02755.
  beta-D-Glucose <=> D-Glucono-1,5-lactone. beta-D-Glucose + NAD+ <=> D-Glucono-1,5-lactone + NADH + H+ (R01520, EC 1.1.1.47). Catalysed by glucose 1-dehydrogenase: Q73A0000_01260.
  beta-D-Glucose <=> D-Glucono-1,5-lactone. beta-D-Glucose + NADP+ <=> D-Glucono-1,5-lactone + NADPH + H+ (R01521, EC 1.1.1.47). Catalysed by glucose 1-dehydrogenase: Q73A0000_01260.
  2-Deoxy-D-ribose 5-phosphate <=> D-Glyceraldehyde 3-phosphate. 2-Deoxy-D-ribose 5-phosphate <=> D-Glyceraldehyde 3-phosphate + Acetaldehyde (R01066, EC 4.1.2.4). Catalysed by deoxyribose-phosphate aldolase: deoC (Q73A0000_15970).
  Deoxyribose <=> 2-Deoxy-D-ribose 5-phosphate. 2-Deoxy-D-ribose 5-phosphate + ADP <=> Deoxyribose + ATP (R02750, EC 2.7.1.15). Catalysed by ribokinase: Q73A0000_10445.

The pathway described above: Pentose phosphate pathway - Kaistella flava (ex Peng et al. 2021)
KEGG pathway kfa00030
Class: Metabolism > Carbohydrate metabolism

The pentose phosphate pathway is a process of glucose turnover that produces NADPH as reducing equivalents and pentoses as essential parts of nucleotides. There are two different phases in the pathway. One is irreversible oxidative phase in which glucose-6P is converted to ribulose-5P by oxidative decarboxylation, and NADPH is generated. The other is reversible non-oxidative phase in which phosphorylated sugars are interconverted to generate xylulose-5P, ribulose-5P, and ribose-5P. Phosphoribosyl pyrophosphate (PRPP) formed from ribose-5P is an activated compound used in the biosynthesis of histidine and purine/pyrimidine nucleotides. This pathway map also shows the Entner-Doudoroff pathway where 6-P-gluconate is dehydrated and then cleaved into pyruvate and glyceraldehyde-3P.

Modules complete in this genome:
  Pentose phosphate pathway (Pentose phosphate cycle) (M00004)
  PRPP biosynthesis, ribose-5P => PRPP (M00005)
  Pentose phosphate pathway, oxidative phase, glucose-6P => ribulose-5P (M00006)
  Pentose phosphate pathway, non-oxidative phase, fructose-6P => ribose-5P (M00007)
  Galacturonate degradation, bacteria, galacturonate => pyruvate + glyceraldehyde-3P (M00631)
